Methylglyoxal Metabolism in Paracoccus alkenifer DSM 11593
Subsystem of EMBL GEMs Paracoccus alkenifer DSM 11593, a genome-scale metabolic model of Paracoccus alkenifer DSM 11593. It holds 4 reactions and 2 genes.
The model file names no subsystems; reactions are grouped by the subsystem or pathway that their identifiers have in BiGG, VMH, KEGG or MetaCyc, so a group may be only a fragment of its pathway.

- Dihydroxyacetone phosphate → Methylglyoxal + Phosphate in the cytosol. Methylglyoxal synthase (EC 4.2.3.3), spontaneous (no gene).
- H+ + Methylglyoxal + NADPH → L-Lactaldehyde + NADP+ in the cytosol. L-Lactaldehyde:NADP+ 1-oxidoreductase (EC 1.2.1.49), no gene assigned.
- Reduced glutathione + Methylglyoxal → (R)-S-Lactoylglutathione in the cytosol. Lactoylglutathione lyase (EC 4.4.1.5), encoded by WP_090844997.1 or WP_090847603.1.
- H2O + (R)-S-Lactoylglutathione → Reduced glutathione + H+ + D-Lactate in the cytosol. Hydroxyacylglutathione hydrolase (EC 3.1.2.6), no gene assigned.